Photosynthesis - antenna proteins - Nodularia spumigena
KEGG pathway nsp00196
Organism: Nodularia spumigena (Prokaryotes > Bacteria > Cyanobacteriota > Nodularia)
The steps and any description are KEGG's general ones. This genome's genes are matched to them by orthology.
Class: Metabolism > Energy metabolism

[Genes]
- apcD (BMF81_03337): allophycocyanin subunit alpha-B [K02095]
- cpcA (BMF81_02859): C-phycocyanin alpha chain [K02284]
- cpcB (BMF81_02860): C-phycocyanin beta chain [K02285]
- cpcC (BMF81_02858): phycobilisome 32.1 kDa linker polypeptide, phycocyanin-associated, rod [K02286]
- cpcD (BMF81_02857): phycobilisome 8.9 kDa linker polypeptide, phycocyanin-associated, rod [K02287]
- cpcE (BMF81_02856): phycocyanobilin lyase subunit alpha [K02288; EC 4.4.1.32]
- cpcF (BMF81_02855): phycocyanobilin lyase subunit beta [K02289; EC 4.4.1.32]
- cpcG (BMF81_02852): phycobilisome rod-core linker protein [K02290]
- cpcG_2 (BMF81_02853): phycobilisome rod-core linker protein [K02290]
- cpcG_3 (BMF81_02854): phycobilisome rod-core linker protein [K02290]
